A KEGG organism pathway
Organism: Chondromyces crocatus (Prokaryotes > Bacteria > Myxococcota > Chondromyces)
The steps and any description are KEGG's general ones. This genome's genes are matched to them by orthology.

[Genes]
  CMC5_083340: enolase [K01689; EC 4.2.1.11]
  pnp (CMC5_037940): polynucleotide phosphorylase [K00962; EC 2.7.7.8]
  CMC5_014130: RNA helicase [K11927; EC 5.6.2.7]
  CMC5_082890: uncharacterized protein [K12573; EC 3.1.13.1]
  vacB (CMC5_010790): ribonuclease R [K12573; EC 3.1.13.1]
  CMC5_063470: uncharacterized protein [K05592; EC 5.6.2.7]
  CMC5_045690: uncharacterized protein [K05592; EC 5.6.2.7]
  recQ (CMC5_061870): ATP-dependent DNA helicase RecQ [K03654; EC 5.6.2.4]
  rho (CMC5_007680): transcription termination factor Rho [K03628]
  CMC5_014930: ribonuclease [K12574; EC 3.1.-.-]
  dnaK (CMC5_082630): molecular chaperone DnaK [K04043]
  dnaK (CMC5_038870): molecular chaperone DnaK [K04043]
  dnaK (CMC5_000030): molecular chaperone DnaK [K04043]
  CMC5_000900: heat-shock protein Hsp70 [K04043]
  CMC5_009660: heat-shock protein Hsp70 [K04043]
  groEL (CMC5_074140): molecular chaperone GroEL [K04077; EC 5.6.1.7]
  groEL (CMC5_037170): molecular chaperone GroEL [K04077; EC 5.6.1.7]
  ppk (CMC5_018530): polyphosphate kinase [K00937; EC 2.7.4.1]
  CMC5_064920: uncharacterized protein [K00970; EC 2.7.7.19]
  CMC5_027730: metal-dependent phosphohydrolase [K00970; EC 2.7.7.19]

Name of this pathway: RNA degradation - Chondromyces crocatus
KEGG pathway ccro03018
Class: Genetic Information Processing > Folding, sorting and degradation
